FAD biosynthesis in Streptomyces prasinopilosus

Class: Cofactor biosynthesis. Proteins placed by automatic annotation (unreviewed entries).

Sub-pathway: FAD from FMN
Step 1 of 1: FAD synthase (EC 2.7.7.2); riboflavin kinase (EC 2.7.1.26). Genes: SAMN05216505_11858 (A0A1G7AG43)
  FMN + ATP + H(+) = FAD + diphosphate [RHEA:17237]
  riboflavin + ATP = FMN + ADP + H(+) [RHEA:14357]
